Pathway: Glyoxylate and dicarboxylate metabolism - Acetobacterium malicum subsp. dehalogenans
KEGG pathway amaj00630
Organism: Acetobacterium malicum subsp. dehalogenans (Prokaryotes > Bacteria > Clostridia > Acetobacterium)
The steps and any description are KEGG's general ones. This genome's genes are matched to them by orthology.
Only part of this genome's gene assignments is listed here.
Class: Metabolism > Carbohydrate metabolism

[Reactions]
* Glycine => L-Serine. 5,10-Methylenetetrahydrofolate + Glycine + H2O <=> Tetrahydrofolate + L-Serine (R00945, EC 2.1.2.1). Catalysed by glycine hydroxymethyltransferase: glyA (ACIUZZ_13555).
* Glycine => Ammonia. Glycine + Tetrahydrofolate + NAD+ <=> 5,10-Methylenetetrahydrofolate + Ammonia + CO2 + NADH + H+ (R01221, EC 1.4.1.27). Catalysed by glycine cleavage system P protein (glycine dehydrogenase) subunit 1: gcvPA (ACIUZZ_02025); dihydrolipoyl dehydrogenase: lpdA (ACIUZZ_00810), lpdA (ACIUZZ_04120), lpdA (ACIUZZ_12495), lpdA (ACIUZZ_14285); glycine cleavage system H protein: gcvH (ACIUZZ_02015), gcvH (ACIUZZ_12530), gcvH (ACIUZZ_14290).
* L-Glutamine + 2-Oxoglutarate => L-Glutamate. 2 L-Glutamate + 2 Oxidized ferredoxin <=> L-Glutamine + 2-Oxoglutarate + 2 Reduced ferredoxin + 2 H+ (R00021, EC 1.4.7.1). Catalysed by glutamate synthase (ferredoxin): gltB (ACIUZZ_16640).
* D-Glycerate <=> 2-Hydroxy-3-oxopropanoate. D-Glycerate + NAD+ <=> 2-Hydroxy-3-oxopropanoate + NADH + H+ (R01745, EC 1.1.1.60). Catalysed by 2-hydroxy-3-oxopropionate reductase: garR (ACIUZZ_14325).
* D-Glycerate <=> 2-Hydroxy-3-oxopropanoate. D-Glycerate + NADP+ <=> 2-Hydroxy-3-oxopropanoate + NADPH + H+ (R01747, EC 1.1.1.60). Catalysed by 2-hydroxy-3-oxopropionate reductase: garR.
